Base excision repair - Alteromonas ulvae
KEGG pathway auv03410
Organism: Alteromonas ulvae (Prokaryotes > Bacteria > other Gammaproteobacteria > Alteromonas)
Projected from a reference pathway through KEGG orthologs, so not all of it need apply to this organism.
Only part of this genome's gene assignments is listed here.
Class: Genetic Information Processing > Replication and repair

Genes:
* xthA (ACOJR9_08120): (GenBank) exodeoxyribonuclease III [K01142; EC 3.1.11.2]
* ACOJR9_00130: DNA-3-methyladenine glycosylase I [K01246; EC 3.2.2.20]
* ACOJR9_09020: BRCT domain-containing protein [K01972; EC 6.5.1.2]
* polA (ACOJR9_00160): (GenBank) DNA polymerase I [K02335; EC 2.7.7.7]
* mutY (ACOJR9_01630): (GenBank) A/G-specific adenine glycosylase [K03575; EC 3.2.2.31]
* ung (ACOJR9_14860): (GenBank) uracil-DNA glycosylase [K03648; EC 3.2.2.27]
* nei (ACOJR9_06470): (GenBank) endonuclease VIII [K05522; EC 3.2.2.-, 4.2.99.18]
* recJ (ACOJR9_03655): single-stranded-DNA-specific exonuclease [K07462; EC 3.1.-.-]
* mutM (ACOJR9_00385): (GenBank) bifunctional DNA-formamidopyrimidine glycosylase/DNA-(apurinic or apyrimidinic site) lyase [K10563; EC 3.2.2.23, 4.2.99.18]
* ACOJR9_05800: endonuclease III domain-containing protein [K10773; EC 3.2.2.-, 4.2.99.18]
* ACOJR9_17965: DNA-3-methyladenine glycosylase 2 family protein [K13529; EC 3.2.2.21]
